Siroheme biosynthesis in Botrytis elliptica

Class: Porphyrin-containing compound metabolism. Proteins placed by automatic annotation (unreviewed entries).

Sub-pathway: sirohydrochlorin from precorrin-2
Step 1 of 1: precorrin-2 dehydrogenase (EC 1.3.1.76). Genes: BELL_0559g00030 (A0A4Z1JE77)
  precorrin-2 + NAD(+) = sirohydrochlorin + NADH + 2 H(+) [RHEA:15613]
